Organism: Cenchrus purpureus
Source: MapMan bin assignment (PLAZA 5.0)

Genes assigned to this bin (2):
- GWHGAORA015699
- GWHGAORA058678

MapMan bin: Chromatin organisation > nucleosome remodeling > SWR1 chromatin remodeling complex > methylation reader component MBD9
Identifier: 12.4.4.6
Parent bin: Chromatin organisation > nucleosome remodeling > SWR1 chromatin remodeling complex
